MapMan bin: Protein homeostasis > ubiquitin-proteasome system > ubiquitin-fold protein conjugation > SUMO conjugation (sumoylation)
Species: Coffea canephora
Database: MapMan bin assignment (PLAZA 5.0)
Identifier: 19.2.2.2
Parent bin: Protein homeostasis > ubiquitin-proteasome system > ubiquitin-fold protein conjugation
Child terms with annotated genes: Protein homeostasis > ubiquitin-proteasome system > ubiquitin-fold protein conjugation > SUMO conjugation (sumoylation) > ubiquitin-fold protein (SUMO) (5); Protein homeostasis > ubiquitin-proteasome system > ubiquitin-fold protein conjugation > SUMO conjugation (sumoylation) > SUMO activating E1 heterodimer (2); Protein homeostasis > ubiquitin-proteasome system > ubiquitin-fold protein conjugation > SUMO conjugation (sumoylation) > SUMO conjugation E2 enzyme (SCE1) (2); Protein homeostasis > ubiquitin-proteasome system > ubiquitin-fold protein conjugation > SUMO conjugation (sumoylation) > SUMO E3 ligase activities (2); Protein homeostasis > ubiquitin-proteasome system > ubiquitin-fold protein conjugation > SUMO conjugation (sumoylation) > SUMO chain-forming-ligase E4 enzyme (PIAL) (2)

Protein homeostasis > ubiquitin-proteasome system > ubiquitin-fold protein conjugation > SUMO conjugation (sumoylation) > ubiquitin-fold protein (SUMO) (5):
Cc00_g15750, Cc01_g16880, Cc05_g02960, Cc05_g14200, Cc11_g09550

Protein homeostasis > ubiquitin-proteasome system > ubiquitin-fold protein conjugation > SUMO conjugation (sumoylation) > SUMO activating E1 heterodimer (2):
Cc02_g17210, Cc01_g02400

Protein homeostasis > ubiquitin-proteasome system > ubiquitin-fold protein conjugation > SUMO conjugation (sumoylation) > SUMO conjugation E2 enzyme (SCE1) (2):
Cc07_g06240, Cc10_g04760

Protein homeostasis > ubiquitin-proteasome system > ubiquitin-fold protein conjugation > SUMO conjugation (sumoylation) > SUMO E3 ligase activities (2):
Cc05_g11670, Cc01_g11440

Protein homeostasis > ubiquitin-proteasome system > ubiquitin-fold protein conjugation > SUMO conjugation (sumoylation) > SUMO chain-forming-ligase E4 enzyme (PIAL) (2):
- Cc02_g38610
- Cc08_g15310
